TCA cycle, glyoxylate bypass in Chromohalobacter salexigens DSM 3043

Genome GCF_000055785.1 (Gammaproteobacteria); 2 of 2 orthologous groups present.

- AceA, Isocitrate lyase (COG2224; EC 4.1.3.1): CSAL_RS12425 (WP_011507742.1, 436 aa)
- AceB, Malate synthase (COG2225; EC 2.3.3.9): CSAL_RS15985 (WP_011508444.1, 742 aa)
